Organism: Coffea canephora

Inferred computationally, by protein orthology, from the curated rice pathway; names of forms and residue numbers follow that pathway's proteins.

Steps, following the curated links (steps without a link are placed after those that make their inputs):

Step 1. Conversion of N-acetylglutamyl phosphate to N-acetyl-L-glutamate-5-semialdehyde
Inputs: N-acetylglutamyl-phosphate + NADPH
Outputs: N-acetyl-L-glutamate 5-semialdehyde + NADP+ + Pi
Location: plastid stroma
Catalyst: GSCOC_T00018557001, N-acetyl-gamma-glutamyl-phosphate reductase (NADP+) activity (EC 1.2.1.38)
Where:
  N-acetylglutamyl-phosphate = N-acetyl-L-gamma-glutamyl phosphate
  N-acetyl-L-glutamate 5-semialdehyde = 2-acetamido-5-oxopentanoic acid
Next: step 2

Step 2. Conversion of L-Glu to N-acetyl-L-ornithine
Inputs: L-Glu + N-acetyl-L-glutamate 5-semialdehyde
Outputs: N-acetyl-L-ornithine + 2OG
Location: plastid stroma
Catalyst: Homologues of acetylornithine transaminase, aspartate-semialdehyde dehydrogenase (NADP+) activity (EC 1.2.1.11)
Where:
  L-Glu = L-glutamate(1-)
  N-acetyl-L-ornithine = N(2)-acetyl-L-ornithine
  2OG = 2-oxoglutarate(2-)
  Homologues of acetylornithine transaminase = any of GSCOC_T00022219001, GSCOC_T00033009001, GSCOC_T00033029001
Next: step 3
Leads on, in another pathway, to: Synthesis of L-Ornithine catalyzed by deacetylase

Step 3. Synthesis of L-Ornithine catalyzed by acetyltransferase
Inputs: N-acetyl-L-ornithine + L-Glu
Outputs: L-Orn + NAcGlu
Location: plastid stroma
Catalyst: GSCOC_T00023565001, L-glutamate N-acetyltransferase activity, acting on acetyl-L-ornithine as donor (EC 2.3.1.35)
Where:
  L-Orn = L-ornithinium(1+)
  NAcGlu = N-acetyl-L-glutamic acid
Next: step 4
Leads on, in another pathway, to: ornithine carbamoyltransferase; Conversion of L-Ornithine to L-citrulline; ornithine carbamoyltransferase (L-ornithine to L-citrulline)

Step 4. Ornithine carbamoyltransferase
Inputs: L-Orn + CAP
Outputs: L-Cit + Pi
Location: plastid stroma
Where:
  CAP = carbamoyl phosphate
  L-Cit = L-citrulline zwitterion

Step 5. Conversion of L-citrulline to L-argininosuccinate
Inputs: L-Asp + L-Cit + ATP
Outputs: N-(L-Arginino)succinate + PPi + adenosine 5'-monophosphate
Location: plastid stroma
Catalyst: GSCOC_T00008935001, argininosuccinate synthase activity (EC 6.3.4.5)
Where:
  L-Asp = L-aspartate(1-)
  N-(L-Arginino)succinate = (N(omega)-L-arginino)succinate(1-)
Follows, from another pathway: Conversion of L-Ornithine to L-citrulline

Step 6. L-Glu converts to NAcGlu
Inputs: L-Glu + Ac-CoA
Outputs: NAcGlu + CoA-SH
Location: plastid stroma
Catalyst: GSCOC_T00040054001, L-glutamate N-acetyltransferase activity, acting on acetyl-CoA as donor (EC 2.3.1.1)
Where:
  Ac-CoA = acetyl-CoA(4-)
  CoA-SH = coenzyme A(4-)

Participating genes (7): GSCOC_T00008935001, GSCOC_T00018557001, GSCOC_T00022219001, GSCOC_T00023565001, GSCOC_T00033009001, GSCOC_T00033029001, GSCOC_T00040054001

Name of the pathway: Arginine biosynthesis II (acetyl cycle)
Plant Reactome R-CCN-1119622; GO: obsolete L-arginine biosynthetic process via ornithine (GO:0042450)

Parent pathway: Amino acid biosynthesis